Organism: Thermogemmata fonticola. Proteins placed by automatic annotation (unreviewed entries).

Member: preQ1 synthase (EC 1.7.1.13). Genes: queF (H0921_12065, A0A7V9ACC4)
  7-aminomethyl-7-carbaguanine + 2 NADP(+) = 7-cyano-7-carbaguanine + 2 NADPH + 3 H(+) [RHEA:13409]
Member: tRNA-guanosine(34) preQ1 transglycosylase (EC 2.4.2.29). Genes: tgt (H0921_06680, A0A7V9ABB1)
  7-aminomethyl-7-carbaguanine + guanosine(34) in tRNA = 7-aminomethyl-7-carbaguanosine(34) in tRNA + guanine [RHEA:24104]
Member: S-adenosylmethionine:tRNA ribosyltransferase-isomerase (EC 2.4.99.17). Genes: queA (H0921_11730, A0A7V8VF55)
  7-aminomethyl-7-carbaguanosine(34) in tRNA + S-adenosyl-L-methionine = epoxyqueuosine(34) in tRNA + adenine + L-methionine + 2 H(+) [RHEA:32155]

Pathway: tRNA-queuosine biosynthesis (trna modification) in Thermogemmata fonticola.
